Peptide metabolism in Lactobacillus ruminis ERR2221165
Subsystem of AGORA2 Lactobacillus ruminis ERR2221165, a genome-scale metabolic model of Lactobacillus ruminis ERR2221165, version 2.01. It holds 18 reactions and 2 genes.
Reactions are grouped by the subsystem they have in other AGORA2 strains.

1. Hydrolysis of L-alanyl-L-aspartate, EC 3.4.11.23
   L-alanyl-L-aspartate + H2O ⇌ L-alanine + L-aspartate  (cytoplasm)
   Genes: ERR2221165.contigs.RAST.CDS.1770 or ERR2221165.contigs.RAST.CDS.1420

2. Hydrolysis of L-alanyl-L-glutamine, EC 3.4.11.23
   L-alanyl-L-glutamine + H2O ⇌ L-alanine + L-glutamine  (cytoplasm)
   Genes: ERR2221165.contigs.RAST.CDS.1770 or ERR2221165.contigs.RAST.CDS.1420

3. Hydrolysis of L-alanyl-L-glutamate, EC 3.4.11.23
   L-alanyl-L-glutamate + H2O ⇌ L-alanine + L-glutamate  (cytoplasm)
   Genes: ERR2221165.contigs.RAST.CDS.1770 or ERR2221165.contigs.RAST.CDS.1420

4. Hydrolysis of L-alanylglycine, EC 3.4.11.23
   L-alanylglycine + H2O ⇌ L-alanine + Glycine  (cytoplasm)
   Genes: ERR2221165.contigs.RAST.CDS.1770 or ERR2221165.contigs.RAST.CDS.1420

5. Hydrolysis of L-alanyl-L-histidine, EC 3.4.11.23
   L-alanyl-L-histidine + H2O ⇌ L-alanine + L-histidine  (cytoplasm)
   Genes: ERR2221165.contigs.RAST.CDS.1770 or ERR2221165.contigs.RAST.CDS.1420

6. Hydrolysis of L-alanyl-L-leucine, EC 3.4.11.23
   L-alanyl-L-leucine + H2O ⇌ L-alanine + L-leucine  (cytoplasm)
   Genes: ERR2221165.contigs.RAST.CDS.1770 or ERR2221165.contigs.RAST.CDS.1420

7. Hydrolysis of L-alanyl-L-threonine, EC 3.4.11.23
   L-alanyl-L-threonine + H2O ⇌ L-alanine + L-threonine  (cytoplasm)
   Genes: ERR2221165.contigs.RAST.CDS.1770 or ERR2221165.contigs.RAST.CDS.1420

8. Hydrolysis of L-methionyl-L-alanine, EC 3.4.11.23
   H2O + L-methionyl-L-alanine ⇌ L-alanine + L-methionine  (cytoplasm)
   Genes: ERR2221165.contigs.RAST.CDS.1770 or ERR2221165.contigs.RAST.CDS.1420

9. Hydrolysis of Glycyl-L-methionine, EC 3.4.11.23
   Glycyl-L-methionine + H2O ⇌ Glycine + L-methionine  (cytoplasm)
   Genes: ERR2221165.contigs.RAST.CDS.1770 or ERR2221165.contigs.RAST.CDS.1420

10. Hydrolysis of Glycyl-L-asparagine, EC 3.4.11.23
   Glycyl-L-asparagine + H2O ⇌ L-asparagine + Glycine  (cytoplasm)
   Genes: ERR2221165.contigs.RAST.CDS.1770 or ERR2221165.contigs.RAST.CDS.1420

11. Hydrolysis of Glycyl-L-aspartate, EC 3.4.11.23
   Glycyl-L-aspartate + H2O ⇌ L-aspartate + Glycine  (cytoplasm)
   Genes: ERR2221165.contigs.RAST.CDS.1770 or ERR2221165.contigs.RAST.CDS.1420

12. Hydrolysis of Glycyl-L-glutamine, EC 3.4.11.23
   Glycyl-L-glutamine + H2O ⇌ L-glutamine + Glycine  (cytoplasm)
   Genes: ERR2221165.contigs.RAST.CDS.1770 or ERR2221165.contigs.RAST.CDS.1420

13. Hydrolysis of Glycyl-L-glutamate, EC 3.4.11.23
   Glycyl-L-glutamate + H2O ⇌ L-glutamate + Glycine  (cytoplasm)
   Genes: ERR2221165.contigs.RAST.CDS.1770 or ERR2221165.contigs.RAST.CDS.1420

14. Hydrolysis of Glycylleucine, EC 3.4.11.2
   Glycylleucine + H2O ⇌ Glycine + L-leucine  (cytoplasm)
   Genes: ERR2221165.contigs.RAST.CDS.1770 or ERR2221165.contigs.RAST.CDS.1420

15. Hydrolysis of Glycylphenylalanine, EC 3.4.11.2
   Glycylphenylalanine + H2O ⇌ Glycine + L-phenylalanine  (cytoplasm)
   Genes: ERR2221165.contigs.RAST.CDS.1770 or ERR2221165.contigs.RAST.CDS.1420

16. Hydrolysis of Prolylglycine, EC 3.4.13.18
   Glycylproline + H2O ⇌ Glycine + L-proline  (cytoplasm)
   Genes: ERR2221165.contigs.RAST.CDS.1770 or ERR2221165.contigs.RAST.CDS.1420

17. Hydrolysis of Glycyl-L-tyrosine, EC 3.4.11.23
   Glycyl-L-tyrosine + H2O ⇌ Glycine + L-tyrosine  (cytoplasm)
   Genes: ERR2221165.contigs.RAST.CDS.1770 or ERR2221165.contigs.RAST.CDS.1420

18. Gly-Cys aminopeptidase
   Gly-Cys + H2O → L-cysteine + Glycine  (cytoplasm)
   Genes: ERR2221165.contigs.RAST.CDS.1770 or ERR2221165.contigs.RAST.CDS.1420

Genes: ERR2221165.contigs.RAST.CDS.1770, ERR2221165.contigs.RAST.CDS.1420